MapMan bin: Vesicle trafficking > post-Golgi trafficking > clathrin coated vesicle (CCV) machinery > AP-5 cargo adaptor complex > medium subunit mu (AP5M)
Species: Oryza alta
Database: MapMan bin assignment (PLAZA 5.0)
Identifier: 22.3.1.6.3
Parent bin: Vesicle trafficking > post-Golgi trafficking > clathrin coated vesicle (CCV) machinery > AP-5 cargo adaptor complex

Genes assigned to this bin (2):
- GWHGAZTO015287
- GWHGAZTO067158
